Oxidative phosphorylation in Rosellinia necatrix

Class: Energy metabolism. Proteins placed by automatic annotation (unreviewed entries).

Other members. Genes: SAMD00023353_0600640 (A0A1S7ULF2), SAMD00023353_1400330 (A0A1S8A739), SAMD00023353_1302040 (A0A1S8A7U3), SAMD00023353_7900130 (A0A1W2TUY3)
